Organism: Dioscorea dumetorum
Source: MapMan bin assignment (PLAZA 5.0)

Thymidine kinase (3):
DDU394G0017, DDU409G0040, DDU801G0051

Multisubstrate deoxyribonucleoside kinase (2):
DDU556G0479, DDU495G0002

Thymidylate kinase (1):
DDU693G0117

Nucleoside diphosphate kinase (5):
DDU102G0215, DDU469G0099, DDU613G0798, DDU752G0005, DDU753G0014

MapMan bin: Nucleotide metabolism > deoxynucleotides > salvage pathway
Identifier: 6.3.2
Parent bin: Nucleotide metabolism > deoxynucleotides
Child terms with annotated genes: Nucleotide metabolism > deoxynucleotides > salvage pathway > thymidine kinase (TK1) (3); Nucleotide metabolism > deoxynucleotides > salvage pathway > multisubstrate deoxyribonucleoside kinase (TK2) (2); Nucleotide metabolism > deoxynucleotides > salvage pathway > thymidylate kinase (1); Nucleotide metabolism > deoxynucleotides > salvage pathway > nucleoside diphosphate kinase (5)
